Organism: Halogeometricum limi. Proteins placed by automatic annotation (unreviewed entries).

Member: glycine hydroxymethyltransferase (EC 2.1.2.1). Genes: glyA (SAMN04488124_2548, A0A1I6HWV3), glyA (SAMN04488124_3179, A0A1I6IFB4)
  (6R)-5,10-methylene-5,6,7,8-tetrahydrofolate + glycine + H2O = (6S)-5,6,7,8-tetrahydrofolate + L-serine [RHEA:15481]
Member: formate--tetrahydrofolate ligase (EC 6.3.4.3). Genes: fhs (SAMN04488124_3194, A0A1I6IFM7)
  (6S)-5,6,7,8-tetrahydrofolate + formate + ATP = (6R)-10-formyltetrahydrofolate + ADP + phosphate [RHEA:20221]
Member: methenyltetrahydrofolate cyclohydrolase (EC 3.5.4.9); methylenetetrahydrofolate dehydrogenase (NADP(+)) (EC 1.5.1.5). Genes: folD (SAMN04488124_2546, A0A1I6HWQ3), folD (SAMN04488124_3198, A0A1I6IFS4)
  (6R)-5,10-methenyltetrahydrofolate + H2O = (6R)-10-formyltetrahydrofolate + H(+) [RHEA:23700]
  (6R)-5,10-methylene-5,6,7,8-tetrahydrofolate + NADP(+) = (6R)-5,10-methenyltetrahydrofolate + NADPH [RHEA:22812]
Other members. Genes: SAMN04488124_3180 (A0A1I6IF06)

Pathway: tetrahydrofolate interconversion (one-carbon metabolism) in Halogeometricum limi.
